Protein pupylation in Arthrobacter pityocampae

Class: Protein modification. Proteins placed by automatic annotation (unreviewed entries).

Other members. Genes: pafA (C4K88_04620, A0A2S5IZJ0)
